Hexose metabolism in Maribacter orientalis

Class: Carbohydrate metabolism. Proteins placed by automatic annotation (unreviewed entries).

Member: aldose 1-epimerase (EC 5.1.3.3). Genes: SAMN04488008_103231 (A0A1H7NMK5)
  alpha-D-glucose = beta-D-glucose [RHEA:10264]
Other members. Genes: SAMN04488008_103445 (A0A1H7PHQ0)
